Organism: Paramaledivibacter caminithermalis DSM 15212. Proteins placed by automatic annotation (unreviewed entries).

Member: glycine hydroxymethyltransferase (EC 2.1.2.1). Genes: glyA (SAMN02745912_02265, A0A1M6PRZ2)
  (6R)-5,10-methylene-5,6,7,8-tetrahydrofolate + glycine + H2O = (6S)-5,6,7,8-tetrahydrofolate + L-serine [RHEA:15481]
Member: methylenetetrahydrofolate reductase (NADH) (EC 1.5.1.54); methylenetetrahydrofolate reductase [NAD(P)H] (EC 1.5.1.20). Genes: SAMN02745912_00830 (A0A1M6LJB8)
  (6S)-5-methyl-5,6,7,8-tetrahydrofolate + NAD(+) = (6R)-5,10-methylene-5,6,7,8-tetrahydrofolate + NADH + H(+) [RHEA:19821]
Member: formate--tetrahydrofolate ligase (EC 6.3.4.3). Genes: fhs (SAMN02745912_00767, A0A1M6LF53)
  (6S)-5,6,7,8-tetrahydrofolate + formate + ATP = (6R)-10-formyltetrahydrofolate + ADP + phosphate [RHEA:20221]
Member: methenyltetrahydrofolate cyclohydrolase (EC 3.5.4.9); methylenetetrahydrofolate dehydrogenase (NADP(+)) (EC 1.5.1.5). Genes: folD (SAMN02745912_00766, A0A1M6LF86)
  (6R)-5,10-methenyltetrahydrofolate + H2O = (6R)-10-formyltetrahydrofolate + H(+) [RHEA:23700]
  (6R)-5,10-methylene-5,6,7,8-tetrahydrofolate + NADP(+) = (6R)-5,10-methenyltetrahydrofolate + NADPH [RHEA:22812]

Pathway: tetrahydrofolate interconversion (one-carbon metabolism) in Paramaledivibacter caminithermalis DSM 15212.
